UDP-N-acetylgalactosamine biosynthesis

Organism: Vitis vinifera
Source: Plant Reactome R-VVN-1119386; GO: UDP-N-acetylgalactosamine biosynthetic process (GO:0019277)

Inferred computationally, by protein orthology, from the curated rice pathway; names of forms and residue numbers follow that pathway's proteins.

Part of: Secondary metabolism

Steps in order:

Step 1: Glucosamine-phosphate N-acetyltransferase
Equation: Ac-CoA + GlcN6P → CoA-SH + AcGlcN6P
Compartment: cytosol
Enzyme or catalyst: Vitvi08g01460, glucosamine 6-phosphate N-acetyltransferase activity (EC 2.3.1.4)
Where:
  Ac-CoA = acetyl-CoA(4-)
  GlcN6P = alpha-D-glucosamine 6-phosphate(1-)
  CoA-SH = coenzyme A(4-)
  AcGlcN6P = N-acetyl-D-glucosamine 6-phosphate(2-)
Next: step 2

Step 2: Phosphoacetylglucosamine mutase
Equation: AcGlcN6P → AcGlcN1P
Compartment: cytosol
Enzyme or catalyst: Homologues of phosphoacetylglucosamine mutase (LOC_OS07G09720.1), phosphoacetylglucosamine mutase activity (EC 5.4.2.3)
Where:
  AcGlcN1P = N-acetyl-alpha-D-glucosamine 1-phosphate(2-)
  Homologues of phosphoacetylglucosamine mutase (LOC_OS07G09720.1) = any of Vitvi02g00642, Vitvi13g00843

Members (3): Vitvi02g00642, Vitvi08g01460, Vitvi13g00843